Urate degradation in Nothocercus nigrocapillus

Class: Purine metabolism. Proteins placed by automatic annotation (unreviewed entries).

Sub-pathway: (S)-allantoin from urate
Step 1 of 3: factor independent urate hydroxylase (EC 1.7.3.3). Genes: Uox (NOTNIG_R12706, A0A851SUG2)
  urate + O2 + H2O = 5-hydroxyisourate + H2O2 [RHEA:21368]
